Biosynthesis of various plant secondary metabolites - Owariibacterium komagatae
KEGG pathway oko00999
Organism: Owariibacterium komagatae (Prokaryotes > Bacteria > Clostridia > Owariibacterium)
The steps and any description are KEGG's general ones. This genome's genes are matched to them by orthology.
Only part of this genome's gene assignments is listed here.
Class: Metabolism > Biosynthesis of other secondary metabolites

[Reactions]
L-Methionine => S-Adenosyl-L-methionine. Orthophosphate + Diphosphate + S-Adenosyl-L-methionine <=> ATP + L-Methionine + H2O (R00177, EC 2.5.1.6). Catalysed by S-adenosylmethionine synthetase: metK_1 (Ruko_21390), metK_2 (Ruko_33470).
